Pyridoxine 5'-phosphate biosynthesis in Flagellimonas olearia

Class: Cofactor biosynthesis. Proteins placed by automatic annotation (unreviewed entries).

Sub-pathway: pyridoxine 5'-phosphate from D-erythrose 4-phosphate
Step 3 of 5: phosphoserine transaminase (EC 2.6.1.52). Genes: serC (DN53_13770, A0A444VKN1)
  4-(phosphooxy)-L-threonine + 2-oxoglutarate = (R)-3-hydroxy-2-oxo-4-phosphooxybutanoate + L-glutamate [RHEA:16573]
  O-phospho-L-serine + 2-oxoglutarate = 3-phosphooxypyruvate + L-glutamate [RHEA:14329]
Step 5 of 5: pyridoxine 5'-phosphate synthase (EC 2.6.99.2). Genes: pdxJ (DN53_16175, A0A444VK72)
  3-amino-2-oxopropyl phosphate + 1-deoxy-D-xylulose 5-phosphate = pyridoxine 5'-phosphate + phosphate + 2 H2O + H(+) [RHEA:15265]
